Glycine biosynthesis in Methylobacterium radiodurans

Class: Amino-acid biosynthesis. Proteins placed by automatic annotation (unreviewed entries).

Sub-pathway: glycine from L-serine
Step 1 of 1: glycine hydroxymethyltransferase (EC 2.1.2.1). Genes: glyA (DK427_04515, A0A2U8VNB9), glyA (DK427_07370, A0A2U8VPN9)
  (6R)-5,10-methylene-5,6,7,8-tetrahydrofolate + glycine + H2O = (6S)-5,6,7,8-tetrahydrofolate + L-serine [RHEA:15481]
